A KEGG organism pathway
Organism: Theobroma cacao (cacao) (Eukaryotes > Plants > Eudicots > Mallow family)
Derived from the reference map by orthology, which does not show that the pathway is active here.

## Genes
  18589630: leucine-rich repeat extensin-like protein 5 [K13095]
  18605329: branchpoint-bridging protein [K13095]
  18590405: splicing factor U2af small subunit B [K12836]
  18590406: splicing factor U2af small subunit B [K12836]
  U2AF35B (18613242): splicing factor U2af small subunit B [K12836]
  18586473: splicing factor U2af large subunit B [K12837]
  18603268: uncharacterized LOC18603268 [K12837]
  ATU2AF65A (18610965): splicing factor U2af large subunit B [K12837]
  18586083: DEAD-box ATP-dependent RNA helicase 42 [K12811; EC 5.6.2.7]
  18587805: DEAD-box ATP-dependent RNA helicase 56 [K12812; EC 5.6.2.7]
  18595240: DEAD-box ATP-dependent RNA helicase 56 [K12812; EC 5.6.2.7]
  18602582: DEAD-box ATP-dependent RNA helicase 21 [K12858; EC 5.6.2.7]
  18587159: DExH-box ATP-dependent RNA helicase DExH12 [K12854; EC 5.6.2.6]
  18590308: 110 kDa U5 small nuclear ribonucleoprotein component CLO [K12852]
  18604791: pre-mRNA-splicing factor ATP-dependent RNA helicase DEAH1 [K12813; EC 5.6.2.6]
  MOS2 (18603355): protein MOS2 [K13101]
  18602302: pre-mRNA-splicing factor CWC25 homolog [K28450]
  18602331: coiled-coil domain-containing protein 94 homolog [K28527]
  18593061: pre-mRNA-splicing factor ATP-dependent RNA helicase DEAH7 [K12815; EC 5.6.2.6]
  18594749: pre-mRNA-splicing factor ATP-dependent RNA helicase DEAH7 [K12815; EC 5.6.2.6]
  18589414: pre-mRNA-processing factor 17 [K12816]
  18613338: pre-mRNA-splicing factor 18 [K12817]
  18603219: pre-mRNA-splicing factor SLU7 [K12819]
  18591520: probable pre-mRNA-splicing factor ATP-dependent RNA helicase DEAH5 [K12818; EC 5.6.2.6]
  18609711: probable pre-mRNA-splicing factor ATP-dependent RNA helicase DEAH4 [K12818; EC 5.6.2.6]
  18610240: pre-mRNA-splicing factor ATP-dependent RNA helicase DEAH10 [K12818; EC 5.6.2.6]
  18611506: ATP-dependent RNA helicase DEAH11, chloroplastic [K12818; EC 5.6.2.6]
  18613736: probable pre-mRNA-splicing factor ATP-dependent RNA helicase DEAH2 [K12820; EC 5.6.2.6]
  18595105: small nuclear ribonucleoprotein-associated protein B [K11086]
  18612535: small nuclear ribonucleoprotein Sm D1 [K11087]
  18613382: small nuclear ribonucleoprotein Sm D1 [K11087]
  18610032: small nuclear ribonucleoprotein Sm D2 [K11096]
  18591702: small nuclear ribonucleoprotein SmD3b [K11088]
  18589173: small nuclear ribonucleoprotein E [K11097]
  18595194: small nuclear ribonucleoprotein E [K11097]
  RUXF (18589305): probable small nuclear ribonucleoprotein F [K11098]
  18598262: probable small nuclear ribonucleoprotein G [K11099]
  U1-70K (18610950): U1 small nuclear ribonucleoprotein 70 kDa [K11093]
  U1A (18613579): U1 small nuclear ribonucleoprotein A [K11091]
  18586687: U1 small nuclear ribonucleoprotein C [K11095]
  PRP40A (18591938): pre-mRNA-processing protein 40A [K12821]
  PRP40B (18608117): pre-mRNA-processing protein 40A [K12821]
  18609437: RNA-binding protein 25 [K12822]
  RH20 (18596112): DEAD-box ATP-dependent RNA helicase 20 [K12823; EC 5.6.2.7]
  18600784: DEAD-box ATP-dependent RNA helicase 46 [K12823; EC 5.6.2.7]
  18603736: DEAD-box ATP-dependent RNA helicase 46 [K12823; EC 5.6.2.7]
  18603982: DEAD-box ATP-dependent RNA helicase 20 [K12823; EC 5.6.2.7]
  PRP40C (18609907): pre-mRNA-processing protein 40C [K12824]
  TAF15B (18591015): transcription initiation factor TFIID subunit 15b [K13098]
  U2A' (18612908): U2 small nuclear ribonucleoprotein A' [K11092]
  U2B'' (18591049): U2 small nuclear ribonucleoprotein B'' 2 [K11094]
  LOC18610071 (18610071): probable splicing factor 3A subunit 1 [K12825]
  18598062: splicing factor 3A subunit 2 [K12826]
  ATO (18605746): splicing factor SF3a60 homolog [K12827]
  18608254: splicing factor 3B subunit 1 [K12828]
  18596890: splicing factor 3B subunit 2 [K12829]
  18586254: splicing factor 3B subunit 3 [K12830]
  18599196: pre-mRNA-splicing factor RSE1 [K12830]
  18600890: spliceosome-associated protein 49 [K12831]
  EMB2444 (18610963): splicing factor 3B subunit 4 [K12831]
  18595083: uncharacterized protein At4g14342 [K12832]
  18603235: uncharacterized protein At4g14342 [K12832]
  18589970: splicing factor 3B subunit 6-like protein [K12833]
  18590475: PHD finger-like domain-containing protein 5B [K12834]
  18594568: PHD finger-like domain-containing protein 5B [K12834]
  18613709: DEAD-box ATP-dependent RNA helicase 24 [K12835; EC 5.6.2.7]
  18595229: survival of motor neuron-related-splicing factor 30 [K12839]
  DRT111 (18595036): DNA-damage-repair/toleration protein DRT111, chloroplastic [K12840]
  18587691: protein RRC1 [K12842]
  LSM2 (108663471): sm-like protein LSM2 [K12621]
  18592602: sm-like protein LSM3B [K12622]
  EMB1644 (18613544): probable U6 snRNA-associated Sm-like protein LSm4 [K12623]
  SAD1 (18612818): sm-like protein LSM5 [K12624]
  18602318: sm-like protein LSM36B [K12625]
  EMB2816 (18614648): sm-like protein LSM7 [K12626]
  LSM8 (18593585): sm-like protein LSM8 [K12627]
  18586283: U4/U6 small nuclear ribonucleoprotein Prp3 [K12843]
  LIS (18608297): U4/U6 small nuclear ribonucleoprotein PRP4-like protein [K12662]
  18587153: peptidyl-prolyl cis-trans isomerase CYP22 [K09567; EC 5.2.1.8]
  18609397: U4/U6 small nuclear ribonucleoprotein Prp31 [K12844]
  18588745: NHP2-like protein 1 [K12845]
  EMB2770 (18608683): protein STABILIZED1 [K12855]
  SUS2 (18595280): pre-mRNA-processing-splicing factor 8A [K12856]
  18602336: U5 small nuclear ribonucleoprotein 40 kDa protein [K12857]
  YLS8 (18608490): thioredoxin-like protein YLS8 [K12859]
  18589291: U4/U6.U5 small nuclear ribonucleoprotein 27 kDa protein [K12846]
  18597274: U4/U6.U5 tri-snRNP-associated protein 2 [K12847]
  LOC18594416 (18594416): SART-1 family protein DOT2 [K11984]
  18600556: zinc finger matrin-type protein 2 [K12848]
  18595425: pre-mRNA-splicing factor 38 [K12849]
  ATSRL1 (18601276): pre-mRNA-splicing factor 38B [K12850]
  18603299: pre-mRNA-processing factor 19 homolog 1 [K10599; EC 2.3.2.27]
  CDC5 (18600076): cell division cycle 5-like protein [K12860]
  MOS4 (18595237): pre-mRNA-splicing factor SPF27 homolog [K12861]
  PRL1 (18603521): protein pleiotropic regulatory locus 1 [K12862]
  EMB2769 (18593236): protein CWC15 homolog A [K12863]
  18601250: beta-catenin-like protein 1 [K12864]
  108660436: heat shock 70 kDa protein 6, chloroplastic [K03283]
  18586110: heat shock cognate 70 kDa protein 2 [K03283]
  18586117: heat shock cognate 70 kDa protein 2 [K03283]
  18589003: heat shock 70 kDa protein [K03283]
  18590712: heat shock cognate 70 kDa protein 2 [K03283]
  18590718: heat shock cognate 70 kDa protein 2 [K03283]
  18597781: heat shock cognate 70 kDa protein 2 [K03283]
  18602333: heat shock 70 kDa protein 6, chloroplastic [K03283]
  18598619: polyglutamine-binding protein 1 [K12865]
  SKIP (108663458): SNW/SKI-interacting protein [K06063]
  18596941: pre-mRNA-splicing factor SYF1 [K12867]
  18587421: crooked neck-like protein 1 [K12869]
  18606656: crooked neck-like protein 1 [K12869]
  18611759: pre-mRNA-splicing factor ISY1 homolog [K12870]
  18598304: peptidyl-prolyl cis-trans isomerase CYP18-2 [K12733; EC 5.2.1.8]
  18586444: coiled-coil domain-containing protein 12 [K12871]
  18611304: zinc finger CCCH domain-containing protein 49 [K12872]
  18590375: protein BUD31 homolog 1 [K12873]
  18606176: protein BUD31 homolog 2 [K12873]
  EMB2765 (18599365): intron-binding protein aquarius [K12874]
  18600346: BUD13 homolog [K13106]
  18590509: zinc finger CCCH domain-containing protein 25 [K13107]
  DDL (18593589): FHA domain-containing protein DDL [K13108]
  18611632: apoptotic chromatin condensation inducer in the nucleus [K12875]
  EIF4A-III (18608514): eukaryotic initiation factor 4A-3 [K13025; EC 5.6.2.7]
  Y14 (18589953): RNA-binding protein 8A [K12876]
  MAGO (18614488): protein mago nashi homolog [K12877]
  THO1 (18587092): THO complex subunit 1 [K12878]
  THO2 (18610021): THO complex subunit 2 [K12879]
  TEX1 (18593182): THO complex subunit 3 [K12880]
  18586136: THO complex subunit 4A [K12881]
  18590733: THO complex subunit 4A [K12881]
  18595019: THO complex subunit 4D [K12881]
  18597791: THO complex subunit 4B [K12881]
  18591184: THO complex subunit 5B [K13174]
  THO7 (18599532): THO complex subunit 7A [K13176]
  ABH1 (18589915): nuclear cap-binding protein subunit 1 [K12882]
  CBP20 (18608761): nuclear cap-binding protein subunit 2 [K12883]
  UBA2A (18590857): UBP1-associated protein 2A [K12741]
  18593243: heterogeneous nuclear ribonucleoprotein 1 [K12741]
  18594142: UBP1-associated protein 2C [K12741]
  18599084: UBP1-associated protein 2C [K12741]
  18600836: heterogeneous nuclear ribonucleoprotein 1 [K12741]
  18604838: glycine-rich RNA-binding protein 2, mitochondrial [K12741]
  18612506: heterogeneous nuclear ribonucleoprotein 1 [K12741]
  SR30 (18600482): serine/arginine-rich splicing factor SR30 [K12890]
  SR34A (18605853): serine/arginine-rich splicing factor SR34A [K12890]
  18607363: serine/arginine-rich splicing factor SR34A [K12890]
  18613557: serine/arginine-rich-splicing factor SR34 [K12890]
  SC35 (18608296): serine/arginine-rich splicing factor SC35 [K12891]
  RS41 (18605496): serine/arginine-rich splicing factor RS40 [K12893]
  RS31 (18613934): serine/arginine-rich splicing factor RS31 [K12893]
  LOC18586295 (18586295): serine/arginine-rich splicing factor RS2Z32 [K12896]
  LOC18587644 (18587644): serine/arginine-rich splicing factor RSZ22 [K12896]
  RS2Z33 (18597851): serine/arginine-rich splicing factor RS2Z32 [K12896]
  LOC18609404 (18609404): serine/arginine-rich splicing factor RSZ21 [K12896]
  18606553: serine/arginine-rich splicing factor SR45a [K12897]
  18610698: serine/arginine-rich splicing factor SR45a [K12897]
  SCL30 (18586080): serine/arginine-rich SC35-like splicing factor SCL30 [K12900]
  SCL30A (18589584): serine/arginine-rich SC35-like splicing factor SCL30A [K12900]
  18599192: serine/arginine-rich SC35-like splicing factor SCL33 [K12900]
  SCL28 (18603405): serine/arginine-rich SC35-like splicing factor SCL28 [K12900]

This pathway is Spliceosome - Theobroma cacao (cacao).
KEGG pathway tcc03040
Class: Genetic Information Processing > Transcription

After transcription, eukaryotic mRNA precursors contain protein-coding exons and noncoding introns. In the following splicing, introns are excised and exons are joined by a macromolecular complex, the spliceosome. The standard spliceosome is made up of five small nuclear ribonucleoproteins (snRNPs), U1, U2, U4, U5, and U6 snRNPs, and several spliceosome-associated proteins (SAPs). Spliceosomes are not a simple stable complex, but a dynamic family of particles that assemble on the mRNA precursor and help fold it into a conformation that allows transesterification to proceed. Various spliceosome forms (e.g. A-, B- and C-complexes) have been identified.
